Organism: Gephyromycinifex aptenodytis NJES-13, genome GCF_012277275.1 (Actinomycetota); 2 of 2 orthologous groups of one pathway present.

- AdhE, Succinate-semialdehyde dehydrogenase (COG1012; EC 1.2.1.16): G9V96_RS03345 (WP_168581774.1, 701 aa), G9V96_RS03700 (WP_168581833.1, 494 aa), G9V96_RS08160 (WP_168582585.1, 1193 aa), G9V96_RS08705 (WP_226913239.1, 499 aa), G9V96_RS08915 (WP_168582717.1, 475 aa), G9V96_RS11415 (WP_168583131.1, 458 aa), G9V96_RS12490 (WP_168583318.1, 525 aa), G9V96_RS14260 (WP_168583628.1, 481 aa), G9V96_RS14270 (WP_168583630.1, 487 aa)
- PutA, Proline dehydrogenase (COG0506; EC 1.5.5.2): G9V96_RS08160 (WP_168582585.1, 1193 aa), G9V96_RS12225 (WP_168583274.1, 315 aa)

Pathway or system: Proline degradation.
